Pyridoxine 5'-phosphate biosynthesis in Nonomuraea soli

Class: Cofactor biosynthesis. Proteins placed by automatic annotation (unreviewed entries).

Sub-pathway: pyridoxine 5'-phosphate from D-erythrose 4-phosphate
Step 3 of 5: phosphoserine transaminase (EC 2.6.1.52). Genes: serC (HNR30_008478, A0A7W0HVI9)
  4-(phosphooxy)-L-threonine + 2-oxoglutarate = (R)-3-hydroxy-2-oxo-4-phosphooxybutanoate + L-glutamate [RHEA:16573]
  O-phospho-L-serine + 2-oxoglutarate = 3-phosphooxypyruvate + L-glutamate [RHEA:14329]
